CTP biosynthesis via de novo pathway in Balearica regulorum gibbericeps

Class: Pyrimidine metabolism. Proteins placed by automatic annotation (unreviewed entries).

Sub-pathway: CTP from UDP
Step 2 of 2: CTP synthase (glutamine hydrolyzing) (EC 6.3.4.2). Genes: N312_04997 (A0A087V2M7), N312_08689 (A0A087VIU7)
  UTP + L-glutamine + ATP + H2O = CTP + L-glutamate + ADP + phosphate + 2 H(+) [RHEA:26426]
